A KEGG organism pathway
Organism: Methanogenic archaeon ISO4-H5 (Prokaryotes > Archaea > Thermoplasmatota > unclassified Thermoplasmata)
The steps and any description are KEGG's general ones. This genome's genes are matched to them by orthology.

Reactions
  1D-myo-Inositol 3-phosphate => myo-Inositol. 1D-myo-Inositol 3-phosphate + H2O <=> myo-Inositol + Orthophosphate (R01187, EC 3.1.3.25). Catalysed by myo-inositol-1(or 4)-monophosphatase: AR505_0085, AR505_0097.
  Inositol 1-phosphate => myo-Inositol. Inositol 1-phosphate + H2O <=> myo-Inositol + Orthophosphate (R01185, EC 3.1.3.25). Catalysed by myo-inositol-1(or 4)-monophosphatase: AR505_0085, AR505_0097.
  Glycerone phosphate => D-Glyceraldehyde 3-phosphate. D-Glyceraldehyde 3-phosphate <=> Glycerone phosphate (R01015, EC 5.3.1.1). Catalysed by triosephosphate isomerase (TIM): AR505_1148.
  myo-Inositol 4-phosphate => myo-Inositol. myo-Inositol 4-phosphate + H2O <=> myo-Inositol + Orthophosphate (R01186, EC 3.1.3.25). Catalysed by myo-inositol-1(or 4)-monophosphatase: AR505_0085, AR505_0097.

The pathway described above: Inositol phosphate metabolism - Methanogenic archaeon ISO4-H5
KEGG pathway marc00562
Class: Metabolism > Carbohydrate metabolism
